Organism: Paenibacillus curdlanolyticus YK9. Proteins placed by automatic annotation (unreviewed entries).

Sub-pathway: dUMP from dCTP (dUTP route)
Step 2 of 2: dUTP diphosphatase (EC 3.6.1.23). Genes: dut (PaecuDRAFT_0623, E0I498)
  dUTP + H2O = dUMP + diphosphate + H(+) [RHEA:10248]

Pathway: dUMP biosynthesis (pyrimidine metabolism) in Paenibacillus curdlanolyticus YK9.
